Integrin signaling - Penicillium psychrofluorescens
KEGG pathway ppsf04518
Organism: Penicillium psychrofluorescens (Eukaryotes > Fungi > Ascomycetes > Eurotiomycetes)
Genes are placed on KEGG's reference pathway by orthology. The organism may not use every step.
Only part of this genome's gene assignments is listed here.

[Genes]
* PFLUO_LOCUS3090 (300788776): glycogen synthase kinase 3 beta [K03083; EC 2.7.11.26]
* racA (300793440): Ras-related C3 botulinum toxin substrate 1 [K04392]
* cdc42 (300795694): cell division control protein 42 [K04393]
* tor (300789576): serine/threonine-protein kinase mTOR [K07203; EC 2.7.11.1]
